AGORA2 Enhydrobacter aerosaccus ATCC 27094, a genome-scale metabolic model of Enhydrobacter aerosaccus ATCC 27094: subsystems with one or two reactions

1. Salicylate hydroxylase (EC 1.14.13.1)
   1-Hydroxy-2-naphthoate + 2 H+ + NADH + O2 → 1,2-Naphthalenediol + CO2 + H2O + NAD+  (cytosol)
   Genes: Enhydrobacter_aerosaccus_ATCC_27094__.RAST.CDS.5602
2. salicylate,NADH:oxygen oxidoreductase (1-hydroxylating, decarboxylating), EC 1.14.13.1
   H+ + NADH + O2 + Salicylic acid, o-Hydroxybenzoic acid → Catechol + CO2 + H2O + NAD+  (cytosol)
   Genes: Enhydrobacter_aerosaccus_ATCC_27094__.RAST.CDS.5602
Subsystem: Polycyclic aromatic hydrocarbon degradation

1. 3-Hydroxypropionyl-CoA hydro-lyase
   3-hydroxypropanoyl-CoA(4-) ⇌ H2O + acryloyl-CoA(4-)  (cytosol)
   Genes: Enhydrobacter_aerosaccus_ATCC_27094__.RAST.CDS.128 or Enhydrobacter_aerosaccus_ATCC_27094__.RAST.CDS.3732 or Enhydrobacter_aerosaccus_ATCC_27094__.RAST.CDS.5093 or Enhydrobacter_aerosaccus_ATCC_27094__.RAST.CDS.2346 or Enhydrobacter_aerosaccus_ATCC_27094__.RAST.CDS.6368 or Enhydrobacter_aerosaccus_ATCC_27094__.RAST.CDS.2757 or Enhydrobacter_aerosaccus_ATCC_27094__.RAST.CDS.4136 or Enhydrobacter_aerosaccus_ATCC_27094__.RAST.CDS.3952 or Enhydrobacter_aerosaccus_ATCC_27094__.RAST.CDS.6357 or Enhydrobacter_aerosaccus_ATCC_27094__.RAST.CDS.3592 or Enhydrobacter_aerosaccus_ATCC_27094__.RAST.CDS.1264 or Enhydrobacter_aerosaccus_ATCC_27094__.RAST.CDS.4837 or Enhydrobacter_aerosaccus_ATCC_27094__.RAST.CDS.88 or Enhydrobacter_aerosaccus_ATCC_27094__.RAST.CDS.1956 or Enhydrobacter_aerosaccus_ATCC_27094__.RAST.CDS.3962 or Enhydrobacter_aerosaccus_ATCC_27094__.RAST.CDS.576 or Enhydrobacter_aerosaccus_ATCC_27094__.RAST.CDS.2106 or Enhydrobacter_aerosaccus_ATCC_27094__.RAST.CDS.3802 or Enhydrobacter_aerosaccus_ATCC_27094__.RAST.CDS.4245 or Enhydrobacter_aerosaccus_ATCC_27094__.RAST.CDS.3706 or Enhydrobacter_aerosaccus_ATCC_27094__.RAST.CDS.987 or Enhydrobacter_aerosaccus_ATCC_27094__.RAST.CDS.1265 or Enhydrobacter_aerosaccus_ATCC_27094__.RAST.CDS.2329 or Enhydrobacter_aerosaccus_ATCC_27094__.RAST.CDS.3122 or Enhydrobacter_aerosaccus_ATCC_27094__.RAST.CDS.4967 or Enhydrobacter_aerosaccus_ATCC_27094__.RAST.CDS.5706 or Enhydrobacter_aerosaccus_ATCC_27094__.RAST.CDS.190 or Enhydrobacter_aerosaccus_ATCC_27094__.RAST.CDS.5753 or Enhydrobacter_aerosaccus_ATCC_27094__.RAST.CDS.2111 or Enhydrobacter_aerosaccus_ATCC_27094__.RAST.CDS.1953 or Enhydrobacter_aerosaccus_ATCC_27094__.RAST.CDS.5019 or Enhydrobacter_aerosaccus_ATCC_27094__.RAST.CDS.5066 or Enhydrobacter_aerosaccus_ATCC_27094__.RAST.CDS.5758
Subsystem: Carbon fixation pathways in prokaryotes

1. 4-Nitrophenyl phosphate phosphohydrolase, EC 3.1.3.1, 3.1.3.2, 3.1.3.41
   4-nitrophenyl phosphate(2-) + H2O → H+ + phosphate + 4-Hydroxynitrobenzene, p-Nitrophenol  (cytosol)
   Genes: Enhydrobacter_aerosaccus_ATCC_27094__.RAST.CDS.6125 or Enhydrobacter_aerosaccus_ATCC_27094__.RAST.CDS.3332 or Enhydrobacter_aerosaccus_ATCC_27094__.RAST.CDS.297
Subsystem: Aminobenzoate degradation

1. Glucose-1-Phosphate Thymidylyltransferase, EC 2.7.7.24
   dTTP + D-Glucose 1-phosphate + H+ → dTDP-glucose(2-) + Diphosphate  (cytosol)
   Genes: Enhydrobacter_aerosaccus_ATCC_27094__.RAST.CDS.1563
2. DTDPglucose 4, 6-Dehydratase, EC 4.2.1.46
   dTDP-glucose(2-) → dTDP-4-dehydro-6-deoxy-alpha-D-glucose(2-) + H2O  (cytosol)
   Genes: Enhydrobacter_aerosaccus_ATCC_27094__.RAST.CDS.4559 or Enhydrobacter_aerosaccus_ATCC_27094__.RAST.CDS.15 or Enhydrobacter_aerosaccus_ATCC_27094__.RAST.CDS.3989
Subsystem: Nucleotide sugar metabolism

1. glutamyl-tRNA reductase, EC 1.2.1.70
   L-Glutamyl-tRNA(Glu) + H+ + NADPH → L-Glutamate 1-semialdehyde + NADP+ + tRNA (Glu)  (cytosol)
   Genes: Enhydrobacter_aerosaccus_ATCC_27094__.RAST.CDS.3551 or Enhydrobacter_aerosaccus_ATCC_27094__.RAST.CDS.6258 or Enhydrobacter_aerosaccus_ATCC_27094__.RAST.CDS.4247
2. Glutamyl-tRNA synthetase, EC 6.1.1.17
   ATP + L-glutamate + tRNA (Glu) → AMP + L-Glutamyl-tRNA(Glu) + Diphosphate  (cytosol)
   Genes: Enhydrobacter_aerosaccus_ATCC_27094__.RAST.CDS.4808
Subsystem: tRNA Charging

1. GTP Cyclohydrolase I, EC 3.5.4.16
   GTP + H2O → 7,8-dihydroneopterin 3-triphosphate(4-) + Formate + H+  (cytosol)
   Genes: Enhydrobacter_aerosaccus_ATCC_27094__.RAST.CDS.861
2. Tetrahydrobiopterin-4A-Carbinolamine Dehydratase
   4a-hydroxytetrahydrobiopterin → 6,7-dihydrobiopterin + H2O  (cytosol)
   Genes: Enhydrobacter_aerosaccus_ATCC_27094__.RAST.CDS.5483
Subsystem: Tetrahydrobiopterin metabolism

1. Carboxylic Acid Dissociation, EC 4.2.1.1
   CO2 + H2O ⇌ H+ + Bicarbonate  (cytosol)
   Genes: Enhydrobacter_aerosaccus_ATCC_27094__.RAST.CDS.4029 or Enhydrobacter_aerosaccus_ATCC_27094__.RAST.CDS.2377 or Enhydrobacter_aerosaccus_ATCC_27094__.RAST.CDS.5752
Subsystem: Miscellaneous

1. H+/K+ Gastric/Non-Gastric P-ATPase And ABC ATPase, periplasmatic, EC 3.6.3.10, 3.6.3.12
   ATP [cytosol] + H2O [cytosol] + potassium [periplasm] → ADP [cytosol] + H+ [periplasm] + potassium [cytosol] + phosphate [cytosol]
2. NAD(P) transhydrogenase, periplasmatic, EC 1.6.1.1
   2 H+ [periplasm] + NADH [cytosol] + NADP+ [cytosol] → 2 H+ [cytosol] + NAD+ [cytosol] + NADPH [cytosol]
Subsystem: Drug metabolism

1. Hydroxymethylglutaryl CoA synthase, EC 2.3.3.10
   CoA + H+ + Hydroxymethylglutaryl-CoA ⇌ Acetoacetyl-CoA + Acetyl-CoA + H2O  (cytosol)
   Genes: Enhydrobacter_aerosaccus_ATCC_27094__.RAST.CDS.3890
Subsystem: Squalene and cholesterol synthesis

1. isochorismatase, EC 3.3.2.1
   H2O + Isochorismate → 2,3-Dihydro-2,3-dihydroxybenzoate + Pyruvate  (cytosol)
   Genes: Enhydrobacter_aerosaccus_ATCC_27094__.RAST.CDS.3563 or Enhydrobacter_aerosaccus_ATCC_27094__.RAST.CDS.2726 or Enhydrobacter_aerosaccus_ATCC_27094__.RAST.CDS.1822 or Enhydrobacter_aerosaccus_ATCC_27094__.RAST.CDS.2462 or Enhydrobacter_aerosaccus_ATCC_27094__.RAST.CDS.1820 or Enhydrobacter_aerosaccus_ATCC_27094__.RAST.CDS.4613
Subsystem: Biosynthesis of siderophore group nonribosomal peptides

1. Inulin degradation by beta-2->1-fructanase
   29 H2O + Chicory inulin → 29 D-Fructose + D-glucose  (cytosol)
2. sucrose hydrolyzing enzyme, EC 3.2.1.26
   H2O + Sucrose → D-Fructose + D-glucose  (cytosol)
Subsystem: Plant polysaccharide degradation

1. Inorganic Diphosphatase, EC 3.6.1.1
   H2O + Diphosphate → H+ + 2 phosphate  (cytosol)
   Genes: Enhydrobacter_aerosaccus_ATCC_27094__.RAST.CDS.1128 or Enhydrobacter_aerosaccus_ATCC_27094__.RAST.CDS.1982
Subsystem: Oxidative phosphorylation

1. Selenophosphate Synthase, EC 2.7.9.3
   ATP + H2O + Selenide → AMP + phosphate + Selenophosphate  (cytosol)
   Genes: Enhydrobacter_aerosaccus_ATCC_27094__.RAST.CDS.3326
Subsystem: Selenoamino acid metabolism